Organism: Oryza alta
Source: MapMan bin assignment (PLAZA 5.0)

Genes assigned to this bin (2):
- GWHGAZTO059356
- GWHGAZTO007026

MapMan bin: Protein translocation > chloroplast > thylakoid membrane SRP insertion system > SRP receptor protein (cpFtsY)
Identifier: 23.1.7.4
Parent bin: Protein translocation > chloroplast > thylakoid membrane SRP insertion system
